A KEGG organism pathway
Organism: Rhodanobacter denitrificans (Prokaryotes > Bacteria > other Gammaproteobacteria > Rhodanobacter)
Projected from a reference pathway through KEGG orthologs, so not all of it need apply to this organism.

[Reaction sequence 1]
1) Pimeloyl-[acyl-carrier protein] => 8-Amino-7-oxononanoate. Pimeloyl-[acyl-carrier protein] + L-Alanine <=> 8-Amino-7-oxononanoate + Acyl-carrier protein + CO2 (R10124, EC 2.3.1.47). Catalysed by 8-amino-7-oxononanoate synthase: R2APBS1_3669.
2) New starting compound: Pimeloyl-CoA => 8-Amino-7-oxononanoate. Pimeloyl-CoA + L-Alanine <=> 8-Amino-7-oxononanoate + CoA + CO2 (R03210, EC 2.3.1.47). Catalysed by 8-amino-7-oxononanoate synthase: R2APBS1_3669.
3) 8-Amino-7-oxononanoate => 7,8-Diaminononanoate. S-Adenosyl-L-methionine + 8-Amino-7-oxononanoate <=> S-Adenosyl-4-methylthio-2-oxobutanoate + 7,8-Diaminononanoate (R03231, EC 2.6.1.62). Catalysed by adenosylmethionine---8-amino-7-oxononanoate aminotransferase: R2APBS1_0869.
4) 7,8-Diaminononanoate => Dethiobiotin. ATP + 7,8-Diaminononanoate + CO2 <=> ADP + Orthophosphate + Dethiobiotin (R03182, EC 6.3.3.3). Catalysed by dethiobiotin synthetase: R2APBS1_0265.
5) Dethiobiotin => Biotin. Dethiobiotin + Sulfur donor + 2 S-Adenosyl-L-methionine + 2 e- + 2 H+ <=> Biotin + 2 L-Methionine + 2 5'-Deoxyadenosine (R01078, EC 2.8.1.6). Catalysed by biotin synthase: R2APBS1_3668.

[Reaction sequence 2 (genes listed for only part of it)]
1) Malonyl-[acyl-carrier protein] => Malonyl-[acp] methyl ester. S-Adenosyl-L-methionine + Malonyl-[acyl-carrier protein] <=> S-Adenosyl-L-homocysteine + Malonyl-[acp] methyl ester (R09543, EC 2.1.1.197). Catalysed by malonyl-CoA O-methyltransferase: R2APBS1_0669, R2APBS1_3672.
2) Malonyl-[acp] methyl ester => 3-Ketoglutaryl-[acp] methyl ester. Malonyl-[acp] methyl ester + Malonyl-[acyl-carrier protein] <=> 3-Ketoglutaryl-[acp] methyl ester + CO2 + Acyl-carrier protein (R10115, EC 2.3.1.179, 2.3.1.41). Catalysed by 3-oxoacyl-[acyl-carrier-protein] synthase I: R2APBS1_2913, R2APBS1_3758; 3-oxoacyl-[acyl-carrier-protein] synthase II: R2APBS1_1450.
3) 3-Ketoglutaryl-[acp] methyl ester => 3-Hydroxyglutaryl-[acp] methyl ester. 3-Ketoglutaryl-[acp] methyl ester + NADPH + H+ <=> 3-Hydroxyglutaryl-[acp] methyl ester + NADP+ (R10116, EC 1.1.1.100). Catalysed by 3-oxoacyl-[acyl-carrier protein] reductase: R2APBS1_1172, R2APBS1_1448, R2APBS1_3762.
4) 3-Hydroxyglutaryl-[acp] methyl ester => Enoylglutaryl-[acp] methyl ester. 3-Hydroxyglutaryl-[acp] methyl ester <=> Enoylglutaryl-[acp] methyl ester + H2O (R10117, EC 4.2.1.59). Catalysed by 3-hydroxyacyl-[acyl-carrier-protein] dehydratase: R2APBS1_1032, R2APBS1_3767.
5) Enoylglutaryl-[acp] methyl ester => Glutaryl-[acp] methyl ester. Reaction R10118. No gene is listed for this step.
6) Glutaryl-[acp] methyl ester => 3-Ketopimeloyl-[acp] methyl ester. Glutaryl-[acp] methyl ester + Malonyl-[acyl-carrier protein] <=> 3-Ketopimeloyl-[acp] methyl ester + CO2 + Acyl-carrier protein (R10119, EC 2.3.1.179, 2.3.1.41). Catalysed by 3-oxoacyl-[acyl-carrier-protein] synthase I: R2APBS1_2913, R2APBS1_3758; 3-oxoacyl-[acyl-carrier-protein] synthase II: R2APBS1_1450.
7) 3-Ketopimeloyl-[acp] methyl ester => 3-Hydroxypimeloyl-[acp] methyl ester. 3-Ketopimeloyl-[acp] methyl ester + NADPH + H+ <=> 3-Hydroxypimeloyl-[acp] methyl ester + NADP+ (R10120, EC 1.1.1.100). Catalysed by 3-oxoacyl-[acyl-carrier protein] reductase: R2APBS1_1172, R2APBS1_1448, R2APBS1_3762.
8) 3-Hydroxypimeloyl-[acp] methyl ester => Enoylpimeloyl-[acp] methyl ester. 3-Hydroxypimeloyl-[acp] methyl ester <=> Enoylpimeloyl-[acp] methyl ester + H2O (R10121, EC 4.2.1.59). Catalysed by 3-hydroxyacyl-[acyl-carrier-protein] dehydratase: R2APBS1_1032, R2APBS1_3767.
9) Enoylpimeloyl-[acp] methyl ester => Pimeloyl-[acyl-carrier protein] methyl ester. Reaction R10122. No gene is listed for this step.
10) Pimeloyl-[acyl-carrier protein] methyl ester => Pimeloyl-[acyl-carrier protein]. Pimeloyl-[acyl-carrier protein] methyl ester + H2O <=> Pimeloyl-[acyl-carrier protein] + Methanol (R09725, EC 3.1.1.85). Catalysed by pimeloyl-[acyl-carrier protein] methyl ester esterase: R2APBS1_3671.

[Further reactions]
  8-Amino-7-(carboxyamino)nonanoate => Dethiobiotin. 8-Amino-7-(carboxyamino)nonanoate + ATP <=> Dethiobiotin + ADP + Orthophosphate (R12934, EC 6.3.3.3). Catalysed by dethiobiotin synthetase: R2APBS1_0265.
  Biotin => Biotinyl-5'-AMP. ATP + Biotin <=> Diphosphate + Biotinyl-5'-AMP (R01074, EC 6.3.4.15). Catalysed by BirA family transcriptional regulator, biotin operon repressor / biotin---[acetyl-CoA-carboxylase] ligase: R2APBS1_0514.
  Biotinyl-5'-AMP => Holo-[carboxylase]. Biotinyl-5'-AMP + Apo-[carboxylase] <=> AMP + Holo-[carboxylase] (R05145, EC 6.3.4.15). Catalysed by BirA family transcriptional regulator, biotin operon repressor / biotin---[acetyl-CoA-carboxylase] ligase: R2APBS1_0514.

The pathway described above: Biotin metabolism - Rhodanobacter denitrificans
KEGG pathway rhd00780
Class: Metabolism > Metabolism of cofactors and vitamins

[Modules complete in this genome]
  Biotin biosynthesis, pimeloyl-ACP/CoA => biotin (M00123)
